D-alanine biosynthesis in Fictibacillus aquaticus

Class: Amino-acid biosynthesis. Proteins placed by automatic annotation (unreviewed entries).

Sub-pathway: D-alanine from L-alanine
Step 1 of 1: alanine racemase (EC 5.1.1.1). Genes: alr (CGZ90_18145, A0A235F508)
  L-alanine = D-alanine [RHEA:20249]
